AGORA2 Yersinia frederiksenii ATCC 33641: Vitamin B6 metabolism
Organism: Yersinia frederiksenii ATCC 33641
15 reactions and 17 genes.

reaction | equation | compartment | EC | gene rule | PMID
E4PD: Erythrose 4-phosphate dehydrogenase | D-Erythrose 4-phosphate + H2O + NAD+ <-> 4-Phospho-D-erythronate + 2 H+ + NADH | cytosol | 1.2.1.72 | 349966.5.1937.peg or 349966.5.2992.peg | -
PERD: Erythronate 4-phosphate (4per) dehydrogenase | 4-Phospho-D-erythronate + NAD+ <-> H+ + NADH + 2-Oxo-3-hydroxy-4-phosphobutanoate | cytosol | 1.1.1.290 | 349966.5.2099_4.peg or 349966.5.2158_3.peg or 349966.5.756_4.peg | -
OHPBAT: O-Phospho-4-hydroxy-L-threonine:2-oxoglutarate aminotransferase | L-glutamate + 2-Oxo-3-hydroxy-4-phosphobutanoate <-> 2-Oxoglutarate + O-Phospho-4-hydroxy-L-threonine | cytosol | 2.6.1.52 | 349966.5.2826.peg | -
4HTHRS: 4-Hydroxy-L-threonine synthase | H2O + O-Phospho-4-hydroxy-L-threonine -> 4-Hydroxy-L-threonine + phosphate | cytosol | 4.2.3.1 | g.1009.peg.1820 | -
PDX5PS: Pyridoxine 5-phosphate synthase | 1-deoxy-D-xylulose 5-phosphate + NAD+ + O-Phospho-4-hydroxy-L-threonine -> CO2 + 2 H2O + H+ + NADH + Pyridoxine 5-phosphate + phosphate | cytosol | 2.6.99.2 | 349966.3.peg.1650 | -
PDX5PO: Pyridoxine 5-Phosphate Oxidase | O2 + Pyridoxine 5-phosphate -> Hydrogen peroxide + Pyridoxal 5-phosphate | cytosol | 1.4.3.5 | 349966.5.563.peg | -
PYDXPP: Pyridoxal 5-Phosphate Phosphatase | H2O + Pyridoxal 5-phosphate -> phosphate + Pyridoxal | cytosol | 3.1.3.74 | 349966.5.2229_16.peg | -
PYDXK: Pyridoxal Kinase | ATP + Pyridoxal -> ADP + H+ + Pyridoxal 5-phosphate | cytosol | 2.7.1.35 | 349966.5.565_11.peg | -
PDX5PO2: pyridoxine 5-phosphate oxidase (anaerboic | NAD+ + Pyridoxine 5-phosphate -> H+ + NADH + Pyridoxal 5-phosphate | cytosol | 1.4.3.5 | 349966.3.peg.964 | -
PHTHRDH: NAD-dependent threonine 4-phosphate dehydrogenase | NAD+ + O-Phospho-4-hydroxy-L-threonine <-> 2-Amino-3-oxo-4-phosphonooxybutyrate + H+ + NADH | cytosol | 1.1.1.262 | 349966.5.66_6.peg | -
AMOPBHL: 4-hydroxythreonine-4-phosphate dehydrogenase | 2-Amino-3-oxo-4-phosphonooxybutyrate + H+ -> 3-Amino-2-oxopropyl phosphate + CO2 | cytosol | 1.1.1.262 | g.1009.peg.1692 | -
PDX5PSYN: pyridoxine 5-phosphate synthase | 3-Amino-2-oxopropyl phosphate + 1-deoxy-D-xylulose 5-phosphate -> 2 H2O + H+ + Pyridoxine 5-phosphate + phosphate | cytosol | 2.6.99.2 | 349966.5.1672.peg | -
PYDAMK: Pyridoxamine Kinase | ATP + Pyridoxamine -> ADP + H+ + Pyridoxamine 5-phosphate | cytosol | 2.7.1.35 | g.1009.peg.4314 or g.1009.peg.1934 | -
PYAM5POr: Pyridoxamine 5-Phosphate Oxidase | H2O + O2 + Pyridoxamine 5-phosphate -> Hydrogen peroxide + Ammonium + Pyridoxal 5-phosphate | cytosol | 1.4.3.5 | 349966.3.peg.964 | -
PYDXNK: Pyridoxine Kinase | ATP + Pyridoxine -> ADP + H+ + Pyridoxine 5-phosphate | cytosol | 2.7.1.35 | g.1009.peg.4314 or g.1009.peg.1934 | -

Genes: g.1009.peg.1820, g.1009.peg.1692, 349966.5.1937.peg, 349966.5.2992.peg, 349966.5.2826.peg, 349966.5.563.peg, 349966.3.peg.964, 349966.3.peg.1650, 349966.5.1672.peg, 349966.5.2099_4.peg, 349966.5.2158_3.peg, 349966.5.756_4.peg, 349966.5.66_6.peg, g.1009.peg.4314, g.1009.peg.1934, 349966.5.565_11.peg, 349966.5.2229_16.peg